Organism: Cenchrus purpureus
Source: MapMan bin assignment (PLAZA 5.0)

Genes assigned to this bin (4):
GWHGAORA054151 GWHGAORA025999 GWHGAORA025970 GWHGAORA054170

MapMan bin: Protein homeostasis > ubiquitin-proteasome system > ubiquitin-fold protein deconjugation > RUB deconjugation > COP9 signalosome complex > component CSN1
Identifier: 19.2.3.3.1.1
Parent bin: Protein homeostasis > ubiquitin-proteasome system > ubiquitin-fold protein deconjugation > RUB deconjugation > COP9 signalosome complex
